Peptide metabolism in Acutalibacter muris KB18
Subsystem of AGORA2 Acutalibacter muris KB18, a genome-scale metabolic model of Acutalibacter muris KB18, version 2.01. It holds 18 reactions and 2 genes.

- L-alanyl-L-aspartate + H2O <=> L-alanine + L-aspartate in the cytosol. Hydrolysis of L-alanyl-L-aspartate (EC 3.4.11.23), encoded by ADH66_RS18405 or ADH66_RS03875. MetaNetX MNXR63966.
- L-alanyl-L-glutamine + H2O <=> L-alanine + L-glutamine in the cytosol. Hydrolysis of L-alanyl-L-glutamine (EC 3.4.11.23), encoded by ADH66_RS18405 or ADH66_RS03875. MetaNetX MNXR63967.
- L-alanyl-L-glutamate + H2O <=> L-alanine + L-glutamate in the cytosol. Hydrolysis of L-alanyl-L-glutamate (EC 3.4.11.23), encoded by ADH66_RS18405 or ADH66_RS03875. MetaNetX MNXR46338.
- L-alanylglycine + H2O <=> L-alanine + Glycine in the cytosol. Hydrolysis of L-alanylglycine (EC 3.4.11.23), encoded by ADH66_RS18405 or ADH66_RS03875. MetaNetX MNXR63968.
- L-alanyl-L-histidine + H2O <=> L-alanine + L-histidine in the cytosol. Hydrolysis of L-alanyl-L-histidine (EC 3.4.11.23), encoded by ADH66_RS18405 or ADH66_RS03875. MetaNetX MNXR63969.
- L-alanyl-L-leucine + H2O <=> L-alanine + L-leucine in the cytosol. Hydrolysis of L-alanyl-L-leucine (EC 3.4.11.23), encoded by ADH66_RS18405 or ADH66_RS03875. MetaNetX MNXR14387.
- L-alanyl-L-threonine + H2O <=> L-alanine + L-threonine in the cytosol. Hydrolysis of L-alanyl-L-threonine (EC 3.4.11.23), encoded by ADH66_RS18405 or ADH66_RS03875. MetaNetX MNXR80879.
- H2O + L-methionyl-L-alanine <=> L-alanine + L-methionine in the cytosol. Hydrolysis of L-methionyl-L-alanine (EC 3.4.11.23), encoded by ADH66_RS18405 or ADH66_RS03875. MetaNetX MNXR80876.
- Glycyl-L-methionine + H2O <=> Glycine + L-methionine in the cytosol. Hydrolysis of Glycyl-L-methionine (EC 3.4.11.23), encoded by ADH66_RS18405 or ADH66_RS03875. MetaNetX MNXR63965.
- Glycyl-L-asparagine + H2O <=> L-asparagine + Glycine in the cytosol. Hydrolysis of Glycyl-L-asparagine (EC 3.4.11.23), encoded by ADH66_RS18405 or ADH66_RS03875. MetaNetX MNXR63971.
- Glycyl-L-aspartate + H2O <=> L-aspartate + Glycine in the cytosol. Hydrolysis of Glycyl-L-aspartate (EC 3.4.11.23), encoded by ADH66_RS18405 or ADH66_RS03875. MetaNetX MNXR63975.
- Glycyl-L-glutamine + H2O <=> L-glutamine + Glycine in the cytosol. Hydrolysis of Glycyl-L-glutamine (EC 3.4.11.23), encoded by ADH66_RS18405 or ADH66_RS03875. MetaNetX MNXR63972.
- Glycyl-L-glutamate + H2O <=> L-glutamate + Glycine in the cytosol. Hydrolysis of Glycyl-L-glutamate (EC 3.4.11.23), encoded by ADH66_RS18405 or ADH66_RS03875. MetaNetX MNXR63973.
- Glycylleucine + H2O <=> Glycine + L-leucine in the cytosol. Hydrolysis of Glycylleucine (EC 3.4.11.2), encoded by ADH66_RS18405 or ADH66_RS03875. MetaNetX MNXR100349.
- Glycylphenylalanine + H2O <=> Glycine + L-phenylalanine in the cytosol. Hydrolysis of Glycylphenylalanine (EC 3.4.11.2), encoded by ADH66_RS18405 or ADH66_RS03875. MetaNetX MNXR100357.
- Glycylproline + H2O <=> Glycine + L-proline in the cytosol. Hydrolysis of Prolylglycine (EC 3.4.13.18), encoded by ADH66_RS18405 or ADH66_RS03875. MetaNetX MNXR100360.
- Glycyl-L-tyrosine + H2O <=> Glycine + L-tyrosine in the cytosol. Hydrolysis of Glycyl-L-tyrosine (EC 3.4.11.23), encoded by ADH66_RS18405 or ADH66_RS03875. MetaNetX MNXR29607.
- Gly-Cys + H2O => L-cysteine + Glycine in the cytosol. Gly-Cys aminopeptidase, encoded by ADH66_RS18405 or ADH66_RS03875. MetaNetX MNXR29604.

Genes: ADH66_RS18405, ADH66_RS03875